EMBL GEMs Prochlorococcus marinus subsp marinus str CCMP1375 CCMP1375 SS120: genome-scale metabolic model of Prochlorococcus marinus subsp marinus str CCMP1375 CCMP1375 SS120
Built automatically with CarveMe from the RefSeq genome (Machado et al. 2018, PMID 30192979).

The model has 813 reactions, 672 metabolites and 390 genes. Metabolites by compartment: cytosol 532, periplasm 82, extracellular space 58.
The model file names no subsystems; reactions are grouped by the subsystem or pathway that their identifiers have in BiGG, VMH, KEGG or MetaCyc, so a group may be only a fragment of its pathway.

Subsystems (reactions, genes):
- Cofactor and Prosthetic Group Biosynthesis: 90, 72
- Cell Envelope Biosynthesis: 78, 24
- Glycerophospholipid metabolism: 63, 7
- Exchange and demand reactions: 61, 0
- Nucleotide Salvage Pathway: 48, 22
- Transport, Inner Membrane: 45, 15
- Alternate Carbon Metabolism: 29, 24
- Transport: 24, 5
- Arginine and proline metabolism: 23, 20
- Purine and Pyrimidine Biosynthesis: 23, 21
- Transport, extracellular: 22, 4
- Glycolysis / Gluconeogenesis: 22, 22
- Tyrosine, Tryptophan, and Phenylalanine Metabolism: 17, 22
- Valine, leucine, and isoleucine metabolism: 16, 9
- Transport, Outer Membrane Porin: 16, 0
- Methionine Metabolism: 15, 9
- Inorganic Ion Transport and Metabolism: 15, 16
- Oxidative Phosphorylation: 13, 12
- Murein Recycling: 11, 3
- Pentose phosphate pathway: 11, 9
- Cysteine Metabolism: 10, 13
- Histidine metabolism: 10, 10
- Folate Metabolism: 9, 10
- Citric Acid Cycle: 8, 6
- Threonine and Lysine Metabolism: 8, 8
- Reactions with no subsystem: 7, 7
- Membrane Lipid Metabolism: 6, 7
- Pyruvate metabolism: 5, 5
- Glycine and Serine Metabolism: 5, 4
- Amino acids and related molecules: 5, 3
- Amino Acid Metabolism: 4, 3
- Alanine and Aspartate Metabolism: 4, 5
- Nitrogen metabolism: 4, 3
- Murein Biosynthesis: 4, 3
- Riboflavin metabolism: 3, 3
- Lysine biosynthesis: 3, 0
- Vitamins and Cofactor Biosynthesis: 3, 3
- Terpenoid backbone biosynthesis: 3, 2
- Fatty Acid Metabolism: 3, 0
- Glyoxylate and dicarboxylate metabolism: 3, 2
- Transport, Outer Membrane: 3, 0
- Methylglyoxal Metabolism: 3, 2
- Anaplerotic Reactions: 3, 4
- Nucleotide Metabolism: 2, 2
- Nucleotides: 2, 2
- Purine metabolism: 2, 1
- Aromatic Compound degradation: 2, 0
- Pyrimidine metabolism: 2, 2
- Folate biosynthesis: 2, 2
- Polyprenyl Metabolism: 2, 1
- Fructose and mannose metabolism: 2, 3
- Energy Metabolism: 2, 1
- Photosynthesis: 2, 2
- Galactose metabolism: 2, 0
- Glutamate metabolism: 2, 2
- Carbohydrates and related molecules: 2, 1
- Sugar Metabolism: 2, 0
- Biomass and maintenance functions: 2, 3
- Gluconeogenesis: 2, 2
- Ubiquinone and other terpenoid-quinone biosynthesis: 1, 1
- Thiamine metabolism: 1, 1
- IMP Biosynthesis: 1, 2
- Other Amino Acid Metabolism: 1, 1
- Glycine, serine and threonine metabolism: 1, 1
- One carbon pool by folate: 1, 0
- Glycerolipid metabolism: 1, 1
- Glyoxylate Metabolism: 1, 0
- Glutathione metabolism: 1, 1
- Butanoate metabolism: 1, 0
- Glycine, serine, alanine, and threonine metabolism: 1, 1
- Central Metabolism: 1, 1
- Starch and sucrose metabolism: 1, 1
- NAD Metabolism: 1, 1
- TCA cycle: 1, 1
- Respiration: 1, 1
- Calvin cycle/Pentose phosphate pathway: 1, 0
- Carbon fixation: 1, 2
- Glycogen and sucrose metabolism: 1, 1
- Oxidoreduction of electron transfer metabolites: 1, 0
- Sulfur metabolism: 1, 0
- Sulfur Cysteine and methionine metabolism: 1, 1
- Cofactor and Prosthetic Group Metabolism: 1, 1

Biomass reaction Biomass reaction: 0.000215957 10-Formyltetrahydrofolate + 0.497466 L-Alanine + 0.000215957 S-Adenosyl-L-methionine + 0.286451 L-Arginine + 0.233442 L-Asparagine + 0.233442 L-Aspartate + 52.4155 ATP + 0.00504062 Calcium + 0.00504062 Chloride + 0.000557809 Coenzyme A + 9.68419e-05 Co2+ + 0.129292 CTP + 0.000686609 Cu2+ + 0.0886878 L-Cysteine + 0.0253397 DATP + 0.0261638 DCTP + 0.0261638 DGTP + 0.0253397 DTTP + 0.000215957 Flavin adenine dinucleotide oxidized + 0.00650293 Fe2+ + 0.00756142 Fe3+ + 0.254849 L-Glutamine + 0.254849 L-Glutamate + 0.59329 Glycine + 0.208303 GTP + 47.0666 H2O + 0.0917461 L-Histidine + 0.281354 L-Isoleucine + 0.189029 Potassium + 0.436303 L-Leucine + 0.332324 L-Lysine + 0.148832 L-Methionine + 0.00840103 Magnesium + 0.000215957 5,10-Methylenetetrahydrofolate + 0.000669178 Mn2+ + 9.68419e-05 Menaquinol 8 + 0.00177318 Nicotinamide adenine dinucleotide + 0.000432883 Nicotinamide adenine dinucleotide phosphate + 0.179414 L-Phenylalanine + 0.214074 L-Proline + 0.000215957 Pyridoxal 5'-phosphate + 0.000215957 Riboflavin + 0.208977 L-Serine + 0.004201 Sulfate + 0.000215957 5,6,7,8-Tetrahydrofolate + 0.000215957 Thiamine diphosphate + 0.245675 L-Threonine + 0.0550478 L-Tryptophan + 0.133541 L-Tyrosine + 0.0968419 Undecaprenyl-diphospho-N-acetylmuramoyl-(N-acetylglucosamine)-L-ala-D-glu-meso-2,6-diaminopimeloyl-D-ala-D-ala + 0.139553 UTP + 0.409798 L-Valine + 0.000330231 Zinc => 52.2462 ADP + 52.2462 H+ + 52.242 Phosphate + 0.749462 Diphosphate